A KEGG organism pathway
Organism: Leptinotarsa decemlineata (Colorado potato beetle) (Eukaryotes > Animals > Insects > Coleoptera)
The steps and any description are KEGG's general ones. This genome's genes are matched to them by orthology.

[Reaction sequence 1]
1) Acetyl-CoA <=> Acetoacetyl-CoA. 2 Acetyl-CoA <=> CoA + Acetoacetyl-CoA (R00238, EC 2.3.1.9). Catalysed by acetyl-CoA C-acetyltransferase: Acat1 (111510611), Acat2 (111514926).
2) Acetoacetyl-CoA + Acetyl-CoA => (S)-3-Hydroxy-3-methylglutaryl-CoA. (S)-3-Hydroxy-3-methylglutaryl-CoA + CoA <=> Acetyl-CoA + H2O + Acetoacetyl-CoA (R01978, EC 2.3.3.10). Catalysed by hydroxymethylglutaryl-CoA synthase: Hmgs (111515232).
3) (S)-3-Hydroxy-3-methylglutaryl-CoA => (R)-Mevalonate. (R)-Mevalonate + CoA + 2 NADP+ <=> (S)-3-Hydroxy-3-methylglutaryl-CoA + 2 NADPH + 2 H+ (R02082, EC 1.1.1.34). Catalysed by hydroxymethylglutaryl-CoA reductase (NADPH): 111511512, 111515886.
4) (R)-Mevalonate => (R)-5-Phosphomevalonate. ATP + (R)-Mevalonate <=> ADP + (R)-5-Phosphomevalonate (R02245, EC 2.7.1.36). Catalysed by mevalonate kinase: Mvk (111509708).
5) (R)-5-Phosphomevalonate => (R)-5-Diphosphomevalonate. ATP + (R)-5-Phosphomevalonate <=> ADP + (R)-5-Diphosphomevalonate (R03245, EC 2.7.4.2). Catalysed by phosphomevalonate kinase: 111513657.
6) (R)-5-Diphosphomevalonate => Isopentenyl diphosphate. ATP + (R)-5-Diphosphomevalonate <=> ADP + Orthophosphate + Isopentenyl diphosphate + CO2 (R01121, EC 4.1.1.33). Catalysed by diphosphomevalonate decarboxylase: Mvd (111504550).
7) Isopentenyl diphosphate <=> Dimethylallyl diphosphate (R01123, EC 5.3.3.2). Catalysed by isopentenyl-diphosphate Delta-isomerase: Idi (111508150).

[Reaction sequence 2]
1) Dimethylallyl diphosphate + Isopentenyl diphosphate => Geranyl diphosphate. Dimethylallyl diphosphate + Isopentenyl diphosphate <=> Diphosphate + Geranyl diphosphate (R01658, EC 2.5.1.1). Catalysed by farnesyl diphosphate synthase: 111503201, 111508608, 111510421, 111510782, 111510795, 111511969, 111517913, 111517916; geranylgeranyl diphosphate synthase, type III: qm (111511442).
2) Geranyl diphosphate + Isopentenyl diphosphate => trans,trans-Farnesyl diphosphate. Geranyl diphosphate + Isopentenyl diphosphate <=> Diphosphate + trans,trans-Farnesyl diphosphate (R02003, EC 2.5.1.10). Catalysed by farnesyl diphosphate synthase: 111503201, 111508608, 111510421, 111510782, 111510795, 111511969, 111517913, 111517916; geranylgeranyl diphosphate synthase, type III: qm.
3) trans,trans-Farnesyl diphosphate + Isopentenyl diphosphate => Geranylgeranyl diphosphate. trans,trans-Farnesyl diphosphate + Isopentenyl diphosphate <=> Diphosphate + Geranylgeranyl diphosphate (R02061, EC 2.5.1.29). Catalysed by geranylgeranyl diphosphate synthase, type III: qm.

[Further reactions]
  trans,trans-Farnesyl diphosphate => ditrans,polycis-Polyprenyl diphosphate. trans,trans-Farnesyl diphosphate + n Isopentenyl diphosphate <=> ditrans,polycis-Polyprenyl diphosphate + n Diphosphate (R05556, EC 2.5.1.87). Catalysed by ditrans,polycis-polyprenyl diphosphate synthase: Dhdds (111514189); dehydrodolichyl diphosphate syntase complex subunit NUS1: Tango14 (111517518).
  (2E,6E)-Farnesol <=> 2-trans,6-trans-Farnesal. (2E,6E)-Farnesol + NADP+ <=> 2-trans,6-trans-Farnesal + NADPH + H+ (R03264, EC 1.1.1.216). Catalysed by NADP+-dependent farnesol dehydrogenase: 111503170, 111504362, 111507350, 111509870, 111509872, 111511142, 111516013, 111516792.
  trans,trans-Farnesyl diphosphate => all-trans-Decaprenyl diphosphate. trans,trans-Farnesyl diphosphate + 7 Isopentenyl diphosphate <=> all-trans-Decaprenyl diphosphate + 7 Diphosphate (R09249, EC 2.5.1.91). Catalysed by decaprenyl-diphosphate synthase subunit 1: qless (111503537); decaprenyl-diphosphate synthase subunit 2: 111505884, 111513049.
  trans,trans-Farnesyl diphosphate => S-Farnesyl protein. trans,trans-Farnesyl diphosphate + Protein-cysteine <=> S-Farnesyl protein + Diphosphate (R09844, EC 2.5.1.58). Catalysed by protein farnesyltransferase subunit beta: Fntb (111504477); protein farnesyltransferase/geranylgeranyltransferase type-1 subunit alpha: Fnta (111506917).
  S-Farnesyl protein => Protein C-terminal S-farnesyl-L-cysteine. S-Farnesyl protein + H2O <=> Protein C-terminal S-farnesyl-L-cysteine + Peptide (R09845, EC 3.4.24.84). Catalysed by STE24 endopeptidase: 111505577; intramembrane prenyl-peptidase: Sras (111517622).

[Compounds on the reference map, across all species]
Pyruvate; Acetyl-CoA; D-Glyceraldehyde 3-phosphate; Isopentenyl diphosphate; Dimethylallyl diphosphate; Acetoacetyl-CoA; Geranyl diphosphate; Geranylgeranyl diphosphate; (S)-3-Hydroxy-3-methylglutaryl-CoA; (R)-Mevalonate; trans,trans-Farnesyl diphosphate; (R)-5-Phosphomevalonate; (2E,6E)-Farnesol; (R)-5-Diphosphomevalonate; all-trans-Hexaprenyl diphosphate; cis-1,4-Polyisoprene; 2-trans,6-trans-Farnesal; all-trans-Nonaprenyl diphosphate; all-trans-Octaprenyl diphosphate; all-trans-Heptaprenyl diphosphate; Protein C-terminal S-farnesyl-L-cysteine; di-trans,poly-cis-Undecaprenyl diphosphate; Protein C-terminal S-farnesyl-L-cysteine methyl ester; Phytyl diphosphate; ditrans,polycis-Polyprenyl diphosphate; Polyprenol; 2-C-Methyl-D-erythritol 4-phosphate; 4-(Cytidine 5'-diphospho)-2-C-methyl-D-erythritol; 2-Phospho-4-(cytidine 5'-diphospho)-2-C-methyl-D-erythritol; 1-Deoxy-D-xylulose 5-phosphate; 2-C-Methyl-D-erythritol 2,4-cyclodiphosphate; 1-Hydroxy-2-methyl-2-butenyl 4-diphosphate; Isoprene; 2-cis,6-trans-Farnesyl diphosphate; all-trans-Decaprenyl diphosphate; trans,octacis-Decaprenyl diphosphate; Farnesylcysteine; 2-cis,6-cis-Farnesyl diphosphate; tritrans,heptacis-Undecaprenyl diphosphate; trans,polycis-Polyprenyl diphosphate; S-Farnesyl protein; trans,trans-Farnesyl phosphate; Isopentenyl phosphate; (R)-Mevalonate 3-phosphate; (R)-Mevalonate 3,5-bisphosphate; trans-Anhydromevalonate 5-phosphate

Name of this pathway: Terpenoid backbone biosynthesis - Leptinotarsa decemlineata (Colorado potato beetle)
KEGG pathway ldc00900
Class: Metabolism > Metabolism of terpenoids and polyketides

Terpenoids, also known as isoprenoids, are a large class of natural products consisting of isoprene (C5) units. There are two biosynthetic pathways, the mevalonate pathway and the non-mevalonate pathway or the MEP/DOXP pathway, for the terpenoid building blocks: isopentenyl diphosphate (IPP) and dimethylallyl diphosphate (DMAPP). The action of prenyltransferases then generates higher-order building blocks: geranyl diphosphate (GPP), farsenyl diphosphate (FPP), and geranylgeranyl diphosphate (GGPP), which are the precursors of monoterpenoids (C10), sesquiterpenoids (C15), and diterpenoids (C20), respectively. Condensation of these building blocks gives rise to the precursors of sterols (C30) and carotenoids (C40). The MEP/DOXP pathway is absent in higher animals and fungi, but in green plants the MEP/DOXP and mevalonate pathways co-exist in separate cellular compartments. The MEP/DOXP pathway, operating in the plastids, is responsible for the formation of essential oil monoterpenes and linalyl acetate, some sesquiterpenes, diterpenes, and carotenoids and phytol. The mevalonate pathway, operating in the cytosol, gives rise to triterpenes, sterols, and most sesquiterpenes.

[Modules complete in this genome]
  C10-C20 isoprenoid biosynthesis, non-plant eukaryotes (M00367)
  C5 isoprenoid biosynthesis, mevalonate pathway (M00095)

[Related pathways]
  Glycolysis / Gluconeogenesis; Steroid biosynthesis; Ubiquinone and other terpenoid-quinone biosynthesis; Cysteine and methionine metabolism; N-Glycan biosynthesis
